A KEGG organism pathway
Organism: Methanococcoides methylutens (Prokaryotes > Archaea > Methanobacteriota > Methanococcoides)
The steps and any description are KEGG's general ones. This genome's genes are matched to them by orthology.

Genes
  MCMEM_1206: Aspartate racemase [K01779; EC 5.1.1.13]

The pathway described above: Nonribosomal peptide structures - Methanococcoides methylutens
KEGG pathway mmet01054
Class: Metabolism > Metabolism of terpenoids and polyketides
